Phospholipid metabolism in Solobacterium moorei F0204

Class: Lipid metabolism. Proteins placed by automatic annotation (unreviewed entries).

Member: acyl phosphate:glycerol-3-phosphate acyltransferase (EC 2.3.1.275). Genes: plsY (HMPREF9430_01376, E7MP96)
  an acyl phosphate + sn-glycerol 3-phosphate = a 1-acyl-sn-glycero-3-phosphate + phosphate [RHEA:34075]
